A KEGG organism pathway
Organism: Clostridioides difficile 630 (Prokaryotes > Bacteria > Clostridia > Clostridioides)
Genes are placed on KEGG's reference pathway by orthology. The organism may not use every step.

## Reaction sequence 1
Step 1: 5-(2-Hydroxyethyl)-4-methylthiazole => 4-Methyl-5-(2-phosphooxyethyl)thiazole. ATP + 5-(2-Hydroxyethyl)-4-methylthiazole <=> ADP + 4-Methyl-5-(2-phosphooxyethyl)thiazole (R04448, EC 2.7.1.50). Catalysed by hydroxyethylthiazole kinase: thiM (CD630_16000).
Step 2: New starting compound: 4-Amino-5-hydroxymethyl-2-methylpyrimidine => 4-Amino-2-methyl-5-(phosphooxymethyl)pyrimidine. ATP + 4-Amino-5-hydroxymethyl-2-methylpyrimidine <=> ADP + 4-Amino-2-methyl-5-(phosphooxymethyl)pyrimidine (R03471, EC 2.7.1.49). Catalysed by hydroxymethylpyrimidine/phosphomethylpyrimidine kinase: thiD (CD630_15990).
Step 3: 4-Amino-2-methyl-5-(phosphooxymethyl)pyrimidine => 4-Amino-5-hydroxymethyl-2-methylpyrimidine diphosphate. ATP + 4-Amino-2-methyl-5-(phosphooxymethyl)pyrimidine <=> ADP + 4-Amino-5-hydroxymethyl-2-methylpyrimidine diphosphate (R04509, EC 2.7.4.7). Catalysed by hydroxymethylpyrimidine/phosphomethylpyrimidine kinase: thiD.
Step 4: 4-Amino-5-hydroxymethyl-2-methylpyrimidine diphosphate + 4-Methyl-5-(2-phosphooxyethyl)thiazole => Thiamin monophosphate. 4-Amino-5-hydroxymethyl-2-methylpyrimidine diphosphate + 4-Methyl-5-(2-phosphooxyethyl)thiazole <=> Diphosphate + Thiamin monophosphate (R03223, EC 2.5.1.3). Catalysed by thiamine-phosphate pyrophosphorylase: thiE (CD630_16010), thiE2 (CD630_17060).

## Reaction sequence 2 (genes listed for only part of it)
Step 1: Sulfur-carrier protein => Adenylyl-[sulfur-carrier protein]. Sulfur-carrier protein + ATP <=> Adenylyl-[sulfur-carrier protein] + Diphosphate (R07459, EC 2.7.7.73). Catalysed by sulfur carrier protein ThiS adenylyltransferase: thiF (CD630_17030).
Step 2: Adenylyl-[sulfur-carrier protein] => Thiocarboxy-[sulfur-carrier protein]. [Enzyme]-S-sulfanylcysteine + Adenylyl-[sulfur-carrier protein] + Reduced acceptor <=> AMP + Thiocarboxy-[sulfur-carrier protein] + [Enzyme]-cysteine + Acceptor (R07461, EC 2.8.1.4). Catalysed by tRNA uracil 4-sulfurtransferase: thiI (CD630_07540).
Step 3: New starting compound: L-Tyrosine => Iminoglycine. L-Tyrosine + S-Adenosyl-L-methionine + Reduced acceptor <=> Iminoglycine + 4-Cresol + 5'-Deoxyadenosine + L-Methionine + Acceptor (R10246, EC 4.1.99.19). Catalysed by 2-iminoacetate synthase: thiH (CD630_21560), thiH (CD630_17050).
Step 4: 1-Deoxy-D-xylulose 5-phosphate + Iminoglycine + Thiocarboxy-[sulfur-carrier protein] => 2-[(2R,5Z)-2-Carboxy-4-methylthiazol-5(2H)-ylidene]ethyl phosphate. 1-Deoxy-D-xylulose 5-phosphate + Iminoglycine + Thiocarboxy-[sulfur-carrier protein] <=> 2-[(2R,5Z)-2-Carboxy-4-methylthiazol-5(2H)-ylidene]ethyl phosphate + Sulfur-carrier protein + 2 H2O (R10247, EC 2.8.1.10). Catalysed by thiazole synthase: thiG (CD630_17040).
Step 5: 2-[(2R,5Z)-2-Carboxy-4-methylthiazol-5(2H)-ylidene]ethyl phosphate => 2-(2-Carboxy-4-methylthiazol-5-yl)ethyl phosphate. Reaction R09977. No gene is listed for this step.
Step 6: New starting compound: Aminoimidazole ribotide => 4-Amino-2-methyl-5-(phosphooxymethyl)pyrimidine. Aminoimidazole ribotide + S-Adenosyl-L-methionine <=> 4-Amino-2-methyl-5-(phosphooxymethyl)pyrimidine + 5'-Deoxyadenosine + L-Methionine + Formate + CO (R03472, EC 4.1.99.17). Catalysed by phosphomethylpyrimidine synthase: thiC (CD630_17020).
Step 7: 4-Amino-2-methyl-5-(phosphooxymethyl)pyrimidine => 4-Amino-5-hydroxymethyl-2-methylpyrimidine diphosphate. Reaction R04509 (thiD), as in step 3 of reaction sequence 1.
Step 8: 4-Amino-5-hydroxymethyl-2-methylpyrimidine diphosphate + 2-(2-Carboxy-4-methylthiazol-5-yl)ethyl phosphate => Thiamin monophosphate. 4-Amino-5-hydroxymethyl-2-methylpyrimidine diphosphate + 2-(2-Carboxy-4-methylthiazol-5-yl)ethyl phosphate <=> Thiamin monophosphate + Diphosphate + CO2 (R10712, EC 2.5.1.3). Catalysed by thiamine-phosphate pyrophosphorylase: thiE, thiE2.
Step 9: Thiamin monophosphate => Thiamin diphosphate. Reaction R00617. No gene is listed for this step.

## Further reactions
  Thiamin monophosphate => Thiamine. Thiamin monophosphate + H2O <=> Thiamine + Orthophosphate (R02135, EC 3.1.3.100). Catalysed by ribosome biogenesis GTPase / thiamine phosphate phosphatase: CD630_33680, rsgA (CD630_25760).
  Thiamine => Thiamin diphosphate. ATP + Thiamine <=> AMP + Thiamin diphosphate (R00619, EC 2.7.6.2). Catalysed by thiamine pyrophosphokinase: thiN (CD630_25740).
  Thiamin diphosphate => Thiamin monophosphate. Thiamin diphosphate + H2O <=> Thiamin monophosphate + Orthophosphate (R00615, EC 3.6.1.-). Catalysed by ribosome biogenesis GTPase / thiamine phosphate phosphatase: CD630_33680, rsgA.
  Thiamin diphosphate => Thiamin triphosphate. Thiamin diphosphate + ADP <=> Thiamin triphosphate + AMP (R11319, EC 2.7.4.3). Catalysed by adenylate kinase: adk (CD630_00910).
  D-Glyceraldehyde 3-phosphate + Pyruvate => 1-Deoxy-D-xylulose 5-phosphate. Pyruvate + D-Glyceraldehyde 3-phosphate <=> 1-Deoxy-D-xylulose 5-phosphate + CO2 (R05636, EC 2.2.1.7). Catalysed by 1-deoxy-D-xylulose-5-phosphate synthase: dxs (CD630_12070).
  [Enzyme]-cysteine + L-Cysteine => [Enzyme]-S-sulfanylcysteine. [Enzyme]-cysteine + L-Cysteine <=> [Enzyme]-S-sulfanylcysteine + L-Alanine (R07460, EC 2.8.1.7). Catalysed by cysteine desulfurase: iscS1 (CD630_07530), iscS2 (CD630_12790).

The pathway described above: Thiamine metabolism - Clostridioides difficile 630
KEGG pathway cdf00730
Class: Metabolism > Metabolism of cofactors and vitamins

## Modules complete in this genome
  Thiamine salvage pathway, HMP/HET => TMP (M00899)
